TCA cycle in Kangiella koreensis DSM 16069

Genome GCF_000024085.1 (Gammaproteobacteria); 14 of 16 orthologous groups present.

- GltA, Citrate synthase (COG0372; EC 2.3.3.16): KKOR_RS05025 (WP_012800933.1, 379 aa), KKOR_RS07750 (WP_012801472.1, 429 aa)
- AcnA, Aconitase A (COG1048; EC 4.2.1.3): KKOR_RS05030 (WP_012800934.1, 863 aa), KKOR_RS11075 (WP_015781219.1, 901 aa)
- AcnB, Aconitase B (COG1049; EC 4.2.1.3): KKOR_RS05270 (WP_012800982.1, 870 aa)
- IcdM, Isocitrate dehydrogenase (COG2838; EC 1.1.1.42): KKOR_RS05550 (WP_012801033.1, 740 aa)
- LeuB, Isocitrate dehydrogenase (COG0473; EC 1.1.1.42): KKOR_RS04915 (WP_012800911.1, 358 aa)
- SucA, 2-oxoglutarate dehydrogenase complex, dehydrogenase (E1) component (COG0567; EC 1.2.4.2): KKOR_RS07725 (WP_012801467.1, 939 aa)
- SucD, Succinyl-CoA synthetase, alpha subunit (COG0074; EC 6.2.1.5): KKOR_RS07710 (WP_012801464.1, 290 aa)
- SucC, Succinyl-CoA synthetase, beta subunit (COG0045; EC 6.2.1.5): KKOR_RS07715 (WP_012801465.1, 388 aa)
- SdhA, Succinate dehydrogenase, flavoprotein subunit (COG1053; EC 1.3.5.1): KKOR_RS07735 (WP_012801469.1, 592 aa)
- SdhB/FrdB, Succinate dehydrogenase, Fe-S protein subunit (COG0479; EC 1.3.5.1): KKOR_RS07730 (WP_012801468.1, 232 aa)
- TtdA, Fumarate hydratase class I, N-terminal domain (COG1951; EC 4.2.1.2): KKOR_RS05015 (WP_012800931.1, 501 aa)
- FumA, Fumarate hydratase class I, C-terminal domain (COG1838; EC 4.2.1.2): KKOR_RS05015 (WP_012800931.1, 501 aa)
- FumC, Fumarase hydratase, class II (COG0114; EC 4.2.1.2): KKOR_RS08920 (WP_015780796.1, 453 aa)
- Mdh, Malate dehydrogenase (COG0039; EC 1.1.1.37): KKOR_RS12150 (WP_015781434.1, 325 aa)
Not found in this genome: Icd (COG0538), AllD (COG2055)
